Pathway: Glyoxylate and dicarboxylate metabolism - Thermoanaerobacter kivui
KEGG pathway tki00630
Organism: Thermoanaerobacter kivui (Prokaryotes > Bacteria > Clostridia > Thermoanaerobacter)
Projected from a reference pathway through KEGG orthologs, so not all of it need apply to this organism.
Class: Metabolism > Carbohydrate metabolism

## Reactions
* Propanoyl-CoA => (S)-Methylmalonyl-CoA. ATP + Propanoyl-CoA + HCO3- <=> ADP + Orthophosphate + (S)-Methylmalonyl-CoA (R01859, EC 6.4.1.3). Catalysed by propionyl-CoA carboxylase alpha subunit: pycA (TKV_c00120).
* (R)-Methylmalonyl-CoA <=> Succinyl-CoA (R00833, EC 5.4.99.2). Catalysed by methylmalonyl-CoA mutase, C-terminal domain: TKV_c21280.
* Glycine => L-Serine. 5,10-Methylenetetrahydrofolate + Glycine + H2O <=> Tetrahydrofolate + L-Serine (R00945, EC 2.1.2.1). Catalysed by glycine hydroxymethyltransferase: glyA (TKV_c18380).
* Hydroxypyruvate => D-Glycerate. D-Glycerate + NAD+ <=> Hydroxypyruvate + NADH + H+ (R01388, EC 1.1.1.26). Catalysed by glyoxylate reductase: gyaR (TKV_c17780).
* Glycine => Ammonia. Glycine + Tetrahydrofolate + NAD+ <=> 5,10-Methylenetetrahydrofolate + Ammonia + CO2 + NADH + H+ (R01221, EC 1.4.1.27). Catalysed by glycine cleavage system P protein (glycine dehydrogenase) subunit 1: gcvPA (TKV_c02410); glycine cleavage system P protein (glycine dehydrogenase) subunit 2: gcvPB (TKV_c02400); dihydrolipoyl dehydrogenase: lpdA1 (TKV_c00900), lpdA2 (TKV_c19870), pdhD (TKV_c15680); glycine cleavage system T protein (aminomethyltransferase): gcvT (TKV_c02430); glycine cleavage system H protein: gcvH1 (TKV_c00910), gcvH4 (TKV_c19810), gcvH2 (TKV_c02420), gcvH3 (TKV_c19100).
* Citrate <=> cis-Aconitate. Citrate <=> cis-Aconitate + H2O (R01325, EC 4.2.1.3). Catalysed by aconitate hydratase: leuC2 (TKV_c04540).
* cis-Aconitate <=> Isocitrate. Isocitrate <=> cis-Aconitate + H2O (R01900, EC 4.2.1.3). Catalysed by aconitate hydratase: leuC2.
* Glycolate <=> Glyoxylate. Glycolate + NAD+ <=> Glyoxylate + NADH + H+ (R00717, EC 1.1.1.26). Catalysed by glyoxylate reductase: gyaR.
* L-Glutamate => L-Glutamine. ATP + L-Glutamate + Ammonia <=> ADP + Orthophosphate + L-Glutamine (R00253, EC 6.3.1.2). Catalysed by glutamine synthetase: glnA1 (TKV_c08620), glnA2 (TKV_c24160).

## Compounds on the reference map, across all species
Oxygen; CO2; Ammonia; Pyruvate; Acetyl-CoA; L-Glutamate; 2-Oxoglutarate; Hydrogen peroxide; Acetate; Oxaloacetate; Glycine; Succinate; Glyoxylate; Formate; L-Glutamine; L-Serine; Succinyl-CoA; Propanoyl-CoA; Glycerone phosphate; Butanoyl-CoA; (S)-Malate; Citrate; Glycolate; Hydroxypyruvate; 3-Phospho-D-glycerate; Oxalate; D-Glycerate; Glycolaldehyde; Isocitrate; Oxalyl-CoA; Acetoacetyl-CoA; cis-Aconitate; meso-Tartaric acid; 2-Phospho-D-glycerate; (S)-Methylmalonyl-CoA; Formyl-CoA; Crotonoyl-CoA; Pentanoyl-CoA; (R,R)-Tartaric acid; Dihydroxyfumarate; 2-Phosphoglycolate; 4-Hydroxy-2-oxoglutarate; 2-Hydroxy-3-oxopropanoate; D-Ribulose 1,5-bisphosphate; (R)-Methylmalonyl-CoA; Ethylene glycol; Mesaconate; 3-Ethylmalate; 3-Oxalomalate; 3-Propylmalate; Formyl phosphate; 2-Hydroxy-3-oxoadipate; 2-Hydroxy-3-oxosuccinate; trans-2,3-Epoxysuccinate; (R)-3-Hydroxybutanoyl-CoA; L-threo-3-Methylaspartate; L-Malyl-CoA; L-erythro-3-Methylmalyl-CoA; 2-Methylfumaryl-CoA; N-Formylderivatives; (2S)-Ethylmalonyl-CoA; (2S)-Methylsuccinyl-CoA; (2R)-Ethylmalonyl-CoA; D-Ribulose 1-phosphate

## Modules complete in this genome
* Glycine cleavage system (M00621)

## Related pathways
* Glycolysis / Gluconeogenesis; Citrate cycle (TCA cycle); Pentose phosphate pathway; Purine metabolism; Alanine, aspartate and glutamate metabolism; Glycine, serine and threonine metabolism; Pyruvate metabolism; Carbon fixation in photosynthetic organisms; Vitamin B6 metabolism; Nitrogen metabolism
